L-arginine biosynthesis in Capra hircus

Class: Amino-acid biosynthesis. Proteins placed by automatic annotation (unreviewed entries).

Sub-pathway: L-arginine from L-ornithine and carbamoyl phosphate
Step 2 of 3: argininosuccinate synthase (EC 6.3.4.5). Genes: D3INW8, ASS1 (A0A452F1Z3)
  L-citrulline + L-aspartate + ATP = 2-(N(omega)-L-arginino)succinate + AMP + diphosphate + H(+) [RHEA:10932]
Step 3 of 3: argininosuccinate lyase (EC 4.3.2.1). Genes: C6K4R7, ASL (A0A452EST1)
  2-(N(omega)-L-arginino)succinate = fumarate + L-arginine [RHEA:24020]

Sub-pathway: N(2)-acetyl-L-ornithine from L-glutamate
Step 1 of 4: amino-acid N-acetyltransferase (EC 2.3.1.1). Genes: NAGS (A0A452DVB3)
  L-glutamate + acetyl-CoA = N-acetyl-L-glutamate + CoA + H(+) [RHEA:24292]
